Pathway: Ether lipid metabolism - Bos indicus (zebu cattle)
KEGG pathway biu00565
Organism: Bos indicus (zebu cattle) (Eukaryotes > Animals > Mammals > Artiodactyla)
Derived from the reference map by orthology, which does not show that the pathway is active here.
Class: Metabolism > Lipid metabolism

[Sulfoglycolipids biosynthesis, ceramide/1-alkyl-2-acylglycerol => sulfatide/seminolipid (module M00067, complete in this genome)]
(1) N-Acylsphingosine => Galactosylceramide. UDP-alpha-D-galactose + N-Acylsphingosine <=> UDP + Galactosylceramide (R01500, EC 2.4.1.47). Catalysed by ceramide galactosyltransferase: UGT8 (109560234).
(2) Galactosylceramide => Sulfatide. 3'-Phosphoadenylyl sulfate + Galactosylceramide <=> Adenosine 3',5'-bisphosphate + Sulfatide (R04017, EC 2.8.2.11). Catalysed by galactosylceramide sulfotransferase: 109570956, 109571413.
(3) New starting compound: 1-Alkyl-2-acylglycerol => Galactosyl-1-alkyl-2-acylglycerol. 1-Alkyl-2-acylglycerol + UDP-alpha-D-galactose <=> Galactosyl-1-alkyl-2-acylglycerol + UDP (R10804, EC 2.4.1.47). Catalysed by ceramide galactosyltransferase: UGT8.
(4) Galactosyl-1-alkyl-2-acylglycerol => Seminolipid. 3'-Phosphoadenylyl sulfate + Galactosyl-1-alkyl-2-acylglycerol <=> Adenosine 3',5'-bisphosphate + Seminolipid (R10805, EC 2.8.2.11). Catalysed by galactosylceramide sulfotransferase: 109570956, 109571413.

[Further reactions]
1-(1-Alkenyl)-sn-glycero-3-phosphocholine => sn-Glycero-3-phosphocholine. 1-(1-Alkenyl)-sn-glycero-3-phosphocholine + H2O <=> Aldehyde + sn-Glycero-3-phosphocholine (R02745, EC 3.3.2.2). Catalysed by alkenylglycerophosphocholine hydrolase: TMEM86A (109554607), TMEM86B (109571855).
sn-Glycero-3-phosphoethanolamine => 1-(1-Alkenyl)-sn-glycero-3-phosphoethanolamine. 1-(1-Alkenyl)-sn-glycero-3-phosphoethanolamine + H2O <=> Aldehyde + sn-Glycero-3-phosphoethanolamine (R03415, EC 3.3.2.2). Catalysed by alkenylglycerophosphocholine hydrolase: TMEM86A, TMEM86B.
1-(1-Alkenyl)-sn-glycero-3-phosphoethanolamine => O-1-Alk-1-enyl-2-acyl-sn-glycero-3-phosphoethanolamine. Acyl-CoA + 1-(1-Alkenyl)-sn-glycero-3-phosphoethanolamine <=> CoA + O-1-Alk-1-enyl-2-acyl-sn-glycero-3-phosphoethanolamine (R04413, EC 2.3.1.121). Catalysed by lysophospholipid acyltransferase: LPCAT4 (109564889).
O-1-Alk-1-enyl-2-acyl-sn-glycero-3-phosphoethanolamine => 1-(1-Alkenyl)-sn-glycero-3-phosphoethanolamine. O-1-Alk-1-enyl-2-acyl-sn-glycero-3-phosphoethanolamine + H2O <=> 1-(1-Alkenyl)-sn-glycero-3-phosphoethanolamine + Carboxylate (R07379, EC 3.1.1.4). Catalysed by secretory phospholipase A2: PLA2G12B (109553906), PLA2G12A (109560256), PLA2G1B (109571006), PLA2G3 (109571554), PLA2G2C (109574345), 109574360, 109574371, 109574385, PLA2G2F (109577162), PLA2G5 (109577170), 109577179, 109577185, PLA2G2E (109577193), PLA2G10 (109578520); phospholipase B1, membrane-associated: PLB1 (109565587); cytosolic phospholipase A2: PLA2G4B (109564977), PLA2G4E (109564980), PLA2G4D (109564981), PLA2G4F (109564982), PLA2G4A (109570696); calcium-independent phospholipase A2: PLA2G6 (109559808); HRAS-like suppressor 3: 109554185, 109554337, 109554705.
1-(1-Alkenyl)-sn-glycero-3-phosphoethanolamine => 1-(1-Alkenyl)-sn-glycerol. 1-(1-Alkenyl)-sn-glycero-3-phosphoethanolamine + H2O <=> 1-(1-Alkenyl)-sn-glycerol + Ethanolamine phosphate (R07380, EC 3.1.4.-). Catalysed by ectonucleotide pyrophosphatase/phosphodiesterase family member 6: ENPP6 (109553507).
1-(1-Alkenyl)-sn-glycero-3-phosphoethanolamine => 1-(1-Alkenyl)-sn-glycero-3-phosphate. 1-(1-Alkenyl)-sn-glycero-3-phosphoethanolamine + H2O <=> 1-(1-Alkenyl)-sn-glycero-3-phosphate + Ethanolamine (R07388, EC 3.1.4.39). Catalysed by lysophospholipase D: GDPD1 (109574322), GDPD3 (109578668).
O-1-Alk-1-enyl-2-acyl-sn-glycero-3-phosphoethanolamine <=> 1-Alkenyl-2-acylglycerol. O-1-Alk-1-enyl-2-acyl-sn-glycero-3-phosphoethanolamine + CMP <=> 1-Alkenyl-2-acylglycerol + CDP-ethanolamine (R07384, EC 2.7.8.1). Catalysed by ethanolaminephosphotransferase: SELENOI (109566312); choline/ethanolamine phosphotransferase: CEPT1 (109555949).
O-1-Alk-1-enyl-2-acyl-sn-glycero-3-phosphoethanolamine => 2-Acyl-1-(1-alkenyl)-sn-glycero-3-phosphate. O-1-Alk-1-enyl-2-acyl-sn-glycero-3-phosphoethanolamine + H2O <=> 2-Acyl-1-(1-alkenyl)-sn-glycero-3-phosphate + Ethanolamine (R07385, EC 3.1.4.4). Catalysed by phospholipase D1/2: PLD1 (109558091), PLD2 (109574235); phospholipase D3/4: PLD3 (109571726).
1-Alkyl-2-acetyl-sn-glycerol => 2-Acetyl-1-alkyl-sn-glycero-3-phosphocholine. CDP-choline + 1-Alkyl-2-acetyl-sn-glycerol <=> CMP + 2-Acetyl-1-alkyl-sn-glycero-3-phosphocholine (R04321, EC 2.7.8.2). Catalysed by diacylglycerol cholinephosphotransferase: CHPT1 (109558502); choline/ethanolamine phosphotransferase: CEPT1.
2-Acetyl-1-alkyl-sn-glycero-3-phosphocholine => 1-Organyl-2-lyso-sn-glycero-3-phosphocholine. 2-Acetyl-1-alkyl-sn-glycero-3-phosphocholine + H2O <=> 1-Organyl-2-lyso-sn-glycero-3-phosphocholine + Acetate (R04452, EC 3.1.1.47). Catalysed by platelet-activating factor acetylhydrolase: PAFAH2 (109573598), PLA2G7 (109577281); platelet-activating factor acetylhydrolase IB subunit alpha: PAFAH1B1 (109573728); platelet-activating factor acetylhydrolase IB subunit beta/gamma: PAFAH1B2 (109569652), PAFAH1B3 (109572953).
1-Organyl-2-lyso-sn-glycero-3-phosphocholine => 2-Acetyl-1-alkyl-sn-glycero-3-phosphocholine. Acetyl-CoA + 1-Organyl-2-lyso-sn-glycero-3-phosphocholine <=> CoA + 2-Acetyl-1-alkyl-sn-glycero-3-phosphocholine (R03437, EC 2.3.1.67). Catalysed by lysophosphatidylcholine acyltransferase / lyso-PAF acetyltransferase: 109556810, LPCAT2 (109572861), LPCAT1 (109574742); lysophospholipid acyltransferase: LPCAT4.
1-Organyl-2-lyso-sn-glycero-3-phosphocholine => 1-Radyl-2-acyl-sn-glycero-3-phosphocholine. Acyl-CoA + 1-Organyl-2-lyso-sn-glycero-3-phosphocholine <=> CoA + 1-Radyl-2-acyl-sn-glycero-3-phosphocholine (R03438, EC 2.3.1.23). Catalysed by lysophosphatidylcholine acyltransferase / lyso-PAF acetyltransferase: 109556810, LPCAT2, LPCAT1.
1-Radyl-2-acyl-sn-glycero-3-phosphocholine => 1-Organyl-2-lyso-sn-glycero-3-phosphocholine. 1-Radyl-2-acyl-sn-glycero-3-phosphocholine + H2O <=> 1-Organyl-2-lyso-sn-glycero-3-phosphocholine + Carboxylate (R07387, EC 3.1.1.4). Catalysed by secretory phospholipase A2: PLA2G12B, PLA2G12A, PLA2G1B, PLA2G3, PLA2G2C, 109574360, 109574371, 109574385, PLA2G2F, PLA2G5, 109577179, 109577185, PLA2G2E, PLA2G10; phospholipase B1, membrane-associated: PLB1; cytosolic phospholipase A2: PLA2G4B, PLA2G4E, PLA2G4D, PLA2G4F, PLA2G4A; calcium-independent phospholipase A2: PLA2G6; HRAS-like suppressor 3: 109554185, 109554337, 109554705.
2-Acyl-1-alkyl-sn-glycero-3-phosphate => 1-Alkyl-2-acylglycerol. 2-Acyl-1-alkyl-sn-glycero-3-phosphate + H2O <=> 1-Alkyl-2-acylglycerol + Orthophosphate (R04162, EC 3.1.3.4). Catalysed by phospholipid phosphatase: PLPP3 (109556245), PLPP2 (109561957), PLPP1 (109574777).
1-Alkyl-2-acylglycerol => 1-Alkyl-2-acylglycerophosphoethanolamine. CDP-ethanolamine + 1-Alkyl-2-acylglycerol <=> CMP + 1-Alkyl-2-acylglycerophosphoethanolamine (R06364, EC 2.7.8.1). Catalysed by ethanolaminephosphotransferase: SELENOI; choline/ethanolamine phosphotransferase: CEPT1.
1-Alkyl-2-acylglycerophosphoethanolamine => O-1-Alk-1-enyl-2-acyl-sn-glycero-3-phosphoethanolamine. 1-Alkyl-2-acylglycerophosphoethanolamine + 2 Ferrocytochrome b5 + Oxygen + 2 H+ <=> O-1-Alk-1-enyl-2-acyl-sn-glycero-3-phosphoethanolamine + 2 Ferricytochrome b5 + 2 H2O (R04571, EC 1.14.19.77). Catalysed by plasmanylethanolamine desaturase: PEDS1 (109567543).
1-Alkyl-2-acylglycerol => 1-Radyl-2-acyl-sn-glycero-3-phosphocholine. 1-Alkyl-2-acylglycerol + CDP-choline <=> 1-Radyl-2-acyl-sn-glycero-3-phosphocholine + CMP (R07389, EC 2.7.8.2). Catalysed by diacylglycerol cholinephosphotransferase: CHPT1; choline/ethanolamine phosphotransferase: CEPT1.
Acylglycerone phosphate => O-Alkylglycerone phosphate. Acylglycerone phosphate + Long-chain alcohol <=> O-Alkylglycerone phosphate + Long-chain acid anion (R04311, EC 2.5.1.26). Catalysed by alkyldihydroxyacetonephosphate synthase: AGPS (109566135).

[Modules complete in this genome]
Sulfoglycolipids biosynthesis, ceramide/1-alkyl-2-acylglycerol => sulfatide/seminolipid (M00067)
